A KEGG organism pathway
Organism: Comamonas resistens (Prokaryotes > Bacteria > Betaproteobacteria > Comamonas)
Derived from the reference map by orthology, which does not show that the pathway is active here.

[Reactions]
Penicillin => 6-Aminopenicillanate. Penicillin + H2O <=> Carboxylate + 6-Aminopenicillanate (R02170, EC 3.5.1.11). Catalysed by penicillin G amidase: QMY55_09550.
Penicillin => Penicilloic acid. Penicillin + H2O <=> Penicilloic acid (R06363, EC 3.5.2.6). Catalysed by beta-lactamase class A: bla (QMY55_10500).

Name of this pathway: Penicillin and cephalosporin biosynthesis - Comamonas resistens
KEGG pathway crj00311
Class: Metabolism > Biosynthesis of other secondary metabolites
